Organism: Schrenkiella parvula
Source: MapMan bin assignment (PLAZA 5.0)

Genes assigned to this bin (1):
- Sp1g16310

MapMan bin: RNA biosynthesis > RNA polymerase II-dependent transcription > transcription initiation > TFIIh basal transcription factor complex > core module > component TFB4
Identifier: 15.3.3.5.1.6
Parent bin: RNA biosynthesis > RNA polymerase II-dependent transcription > transcription initiation > TFIIh basal transcription factor complex > core module
